Protein lipoylation via endogenous pathway in Galerina marginata CBS 339.88

Class: Protein modification. Proteins placed by automatic annotation (unreviewed entries).

Sub-pathway: protein N(6)-(lipoyl)lysine from octanoyl-[acyl-carrier-protein]
Step 1 of 2: lipoyl(octanoyl) transferase (EC 2.3.1.181). Genes: GALMADRAFT_234058 (A0A067TZ36)
  octanoyl-[ACP] + L-lysyl-[protein] = N(6)-octanoyl-L-lysyl-[protein] + holo-[ACP] + H(+) [RHEA:17665]
Step 2 of 2: lipoyl synthase (EC 2.8.1.8). Genes: GALMADRAFT_233744 (A0A067TPL9)
  [[Fe-S] cluster scaffold protein carrying a second [4Fe-4S](2+) cluster] + N(6)-octanoyl-L-lysyl-[protein] + 2 oxidized [2Fe-2S]-[ferredoxin] + 2 S-adenosyl-L-methionine + 4 H(+) = [[Fe-S] cluster scaffold protein] + N(6)-[(R)-dihydrolipoyl]-L-lysyl-[protein] + 4 Fe(3+) + 2 hydrogen sulfide + 2 5'-deoxyadenosine + 2 L-methionine + 2 reduced [2Fe-2S]-[ferredoxin] [RHEA:16585]
